AGORA2 Porphyromonas endodontalis ATCC 35406: genome-scale metabolic model of Porphyromonas endodontalis ATCC 35406 (version 2.01)
AGORA2 reconstructs the metabolism of human-associated microbes: drafts from KBase/ModelSEED refined with the DEMETER pipeline (Heinken et al. 2023, PMID 36658342).

The model has 1164 reactions, 1093 metabolites and 456 genes. Metabolites by compartment: cytoplasm 809, extracellular 142, periplasm 142.
Reactions are grouped by the subsystem they have in other AGORA2 strains.

Subsystems (reactions, genes):
- Transport, periplasmatic: 279, 0
- Exchange/demand reaction: 158, 98
- Fatty acid synthesis: 90, 7
- Glycerophospholipid metabolism: 89, 9
- Nucleotide interconversion: 57, 26
- Folate metabolism: 30, 24
- Lipopolysaccharide biosynthesis: 30, 7
- Vitamin B12 metabolism: 25, 22
- NAD metabolism: 20, 21
- Glycolysis/gluconeogenesis: 18, 17
- Peptide metabolism: 18, 3
- Cell wall biosynthesis: 18, 14
- Biotin metabolism: 15, 5
- Glycine, serine, alanine, and threonine metabolism: 14, 16
- Terpenoid backbone biosynthesis: 14, 9
- Butanoate metabolism: 13, 8
- Arginine and proline metabolism: 12, 7
- Vitamin B2 metabolism: 12, 13
- Citric acid cycle: 12, 16
- CoA synthesis: 11, 9
- Valine, leucine, and isoleucine metabolism: 11, 6
- Purine synthesis: 11, 9
- Thiamine metabolism: 11, 8
- Pyrimidine synthesis: 11, 12
- Pyrimidine catabolism: 11, 10
- Pentose phosphate pathway: 11, 10
- Vitamin B6 metabolism: 10, 10
- Lysine metabolism: 9, 8
- Purine catabolism: 9, 7
- Glutamate metabolism: 9, 7
- Propanoate metabolism: 8, 8
- Aminosugar metabolism: 8, 7
- Methionine and cysteine metabolism: 8, 7
- Drug metabolism: 8, 4
- Phenylalanine metabolism: 8, 8
- Pyruvate metabolism: 7, 7
- Fructose and mannose metabolism: 7, 7
- Alanine and aspartate metabolism: 6, 5
- Respiration: 5, 1
- Pentose and glucuronate interconversions: 4, 5
- Cholesterol metabolism: 4, 3
- Histidine metabolism: 4, 4
- Fatty acid oxidation: 3, 3
- Ubiquinone and other terpenoid-quinone biosynthesis: 3, 3
- Glutathione metabolism: 3, 4
- Transport, extracellular: 3, 0
- Galactose metabolism: 3, 2
- Others: 3, 3
- Urea cycle: 3, 1
- Nucleotide salvage pathway: 3, 2
- Ascorbate and aldarate metabolism: 2, 2
- Tyrosine metabolism: 2, 2
- Aminobenzoate degradation: 2, 2
- Beta-alanine metabolism: 2, 2
- Tryptophan metabolism: 2, 0
- Heme synthesis: 2, 2
- Nucleotide sugar metabolism: 2, 2
- Glyoxylate and dicarboxylate metabolism: 2, 1
- ROS detoxification: 2, 3
- Sulfur metabolism: 2, 2
- tRNA Charging: 1, 1
- Tetrahydrobiopterin metabolism: 1, 1
- Selenoamino acid metabolism: 1, 1
- Plant polysaccharide degradation: 1, 1
- Reactions with no subsystem: 1, 0

Biomass reaction biomass326: 0.0030965 10-Formyltetrahydrofolate + 0.0030965 2-Demethylmenaquinone 8 + 0.0030965 5-Methyltetrahydrofolate + 0.0030965 acyl carrier protein + 0.025011 Peptidoglycan polymer (n subunits) + 0.0030965 Adenosylcobalamin + 0.42793 L-alanine + 0.0030965 S-Adenosyl-L-methionine + 0.2467 L-arginine + 0.20083 L-asparagine + 0.20083 L-aspartate + 40.1102 ATP + 0.0030965 calcium(2+) + 0.0030965 Chloride + 0.010648 cardiolipin (tetraoctadecanoyl, n-C18:0) + 0.010648 cardiolipin (14-methyl-hexadecanoyl, anteiso-C17) + 0.010648 cardiolipin (15-methyl-hexadecanoyl, iso-C17) + 0.0030965 Coenzyme A + 0.0030965 Co2+ + 0.025011 core oligosaccharide lipid A + 0.084104 CTP + 0.0030965 Cu2+ + 0.076146 L-cysteine + 0.016815 dATP + 0.015227 dCTP + 0.015227 dGTP + DNA replication + 0.02504 dTDP-L-rhamnose + 0.016815 dTTP + 0.0030965 Flavin adenine dinucleotide oxidized + 0.0030965 Fe2+ + 0.0030965 Fe3+ + 0.21909 L-glutamine + 0.21909 L-glutamate + 0.50987 Glycine + 0.0030965 Reduced glutathione + 0.13541 GTP + 35.5403 Water + 0.079264 L-histidine + 0.2418 L-isoleucine + 0.0030965 potassium + 0.02504 KDO(2)-lipid IV(A) with laurate + 0.37539 L-leucine + 0.28544 L-lysine + 0.1278 L-methionine + 0.0030965 magnesium + 0.0030965 Mn2+ + 0.0030965 Menaquinone 8 + 0.0030965 Nicotinamide adenine dinucleotide + 0.0030965 Nicotinamide adenine dinucleotide phosphate + 0.010648 phosphatidylethanolamine (dioctadecanoyl, n-C18:0) + 0.010648 Phosphatidylethanolamine (14-methyl-hexadecanoyl, anteiso-C17) + 0.010648 Phosphatidylethanolamine (15-methyl-hexadecanoyl, iso-C17) + 0.010648 Phosphatidylglycerol (dioctadecanoyl, n-C18:0) + 0.010648 Phosphatidylglycerol (14-methyl-hexadecanoyl, anteiso-C17) + 0.010648 Phosphatidylglycerol (15-methyl-hexadecanoyl, iso-C17) + 0.15452 L-phenylalanine + 0.0030965 Protoheme + 0.18435 L-proline + Protein biosynthesis + 0.0030965 Putrescine + 0.0030965 Pyridoxal 5-phosphate + 0.0030965 Ubiquinone-8 + 0.0030965 Riboflavin + RNA transcription + 0.17946 L-serine + 0.0030965 Siroheme + 0.0030965 sulfate + 0.0030965 Spermidine + 0.0030965 5,6,7,8-Tetrahydrofolate + 0.0030965 Thiamine diphosphate + 0.21107 L-threonine + 0.047202 L-tryptophan + 0.12068 L-tyrosine + 0.025011 Undecaprenyl diphosphate + 0.090832 UTP + 0.35223 L-valine + 0.0030965 Zinc => 0.025011 Peptidoglycan polymer (n-1 subunits) + 40 ADP + 0.0030965 apoprotein + Produced biomass + 0.0030965 Cobinamide + 0.0030965 5,6-Dimethylbenzimidazole + 40 proton + 39.9969 hydrogenphosphate + 0.4846 Diphosphate